A KEGG organism pathway
Organism: Polaromonas naphthalenivorans (Prokaryotes > Bacteria > Betaproteobacteria > Polaromonas)
Projected from a reference pathway through KEGG orthologs, so not all of it need apply to this organism.

## Reaction sequence 1
1. L-Aspartate => 4-Phospho-L-aspartate. ATP + L-Aspartate <=> ADP + 4-Phospho-L-aspartate (R00480, EC 2.7.2.4). Catalysed by aspartate kinase: Pnap_2889.
2. 4-Phospho-L-aspartate => L-Aspartate 4-semialdehyde. L-Aspartate 4-semialdehyde + Orthophosphate + NADP+ <=> 4-Phospho-L-aspartate + NADPH + H+ (R02291, EC 1.2.1.11). Catalysed by aspartate-semialdehyde dehydrogenase: Pnap_3042.
3. L-Aspartate 4-semialdehyde => (2S,4S)-4-Hydroxy-2,3,4,5-tetrahydrodipicolinate. L-Aspartate 4-semialdehyde + Pyruvate <=> (2S,4S)-4-Hydroxy-2,3,4,5-tetrahydrodipicolinate + H2O (R10147, EC 4.3.3.7). Catalysed by 4-hydroxy-tetrahydrodipicolinate synthase: Pnap_1196, Pnap_3437.
4. (2S,4S)-4-Hydroxy-2,3,4,5-tetrahydrodipicolinate => 2,3,4,5-Tetrahydrodipicolinate. 2,3,4,5-Tetrahydrodipicolinate + NAD+ + H2O <=> (2S,4S)-4-Hydroxy-2,3,4,5-tetrahydrodipicolinate + NADH + H+ (R04198, EC 1.17.1.8). Catalysed by 4-hydroxy-tetrahydrodipicolinate reductase: Pnap_3789. Alternatively: 2,3,4,5-Tetrahydrodipicolinate + NADP+ + H2O <=> (2S,4S)-4-Hydroxy-2,3,4,5-tetrahydrodipicolinate + NADPH + H+ (R04199, EC 1.17.1.8). Catalysed by 4-hydroxy-tetrahydrodipicolinate reductase: Pnap_3789.
5. 2,3,4,5-Tetrahydrodipicolinate => N-Succinyl-2-L-amino-6-oxoheptanedioate. Succinyl-CoA + 2,3,4,5-Tetrahydrodipicolinate + H2O <=> CoA + N-Succinyl-2-L-amino-6-oxoheptanedioate (R04365, EC 2.3.1.117). Catalysed by 2,3,4,5-tetrahydropyridine-2,6-dicarboxylate N-succinyltransferase: Pnap_1812.
6. N-Succinyl-2-L-amino-6-oxoheptanedioate <=> N-Succinyl-LL-2,6-diaminoheptanedioate. N-Succinyl-LL-2,6-diaminoheptanedioate + 2-Oxoglutarate <=> N-Succinyl-2-L-amino-6-oxoheptanedioate + L-Glutamate (R04475, EC 2.6.1.17). Catalysed by acetylornithine/N-succinyldiaminopimelate aminotransferase: Pnap_3011; N-succinyldiaminopimelate aminotransferase: Pnap_1813.
7. N-Succinyl-LL-2,6-diaminoheptanedioate => LL-2,6-Diaminoheptanedioate. N-Succinyl-LL-2,6-diaminoheptanedioate + H2O <=> Succinate + LL-2,6-Diaminoheptanedioate (R02734, EC 3.5.1.18). Catalysed by succinyl-diaminopimelate desuccinylase: Pnap_0353, Pnap_1810.
8. LL-2,6-Diaminoheptanedioate <=> meso-2,6-Diaminoheptanedioate (R02735, EC 5.1.1.7). Catalysed by diaminopimelate epimerase: Pnap_3435.
9. meso-2,6-Diaminoheptanedioate => L-Lysine. meso-2,6-Diaminoheptanedioate <=> L-Lysine + CO2 (R00451, EC 4.1.1.20). Catalysed by diaminopimelate decarboxylase: Pnap_0669.

## Further reactions
2-Oxoadipate <=> L-2-Aminoadipate. L-2-Aminoadipate + 2-Oxoglutarate <=> 2-Oxoadipate + L-Glutamate (R01939, EC 2.6.1.39). Catalysed by 2-aminoadipate transaminase: Pnap_0401, Pnap_2076.
meso-2,6-Diaminoheptanedioate => UDP-N-acetylmuramoyl-L-alanyl-gamma-D-glutamyl-meso-2,6-diaminopimelate. ATP + UDP-N-acetylmuramoyl-L-alanyl-D-glutamate + meso-2,6-Diaminoheptanedioate <=> ADP + Orthophosphate + UDP-N-acetylmuramoyl-L-alanyl-gamma-D-glutamyl-meso-2,6-diaminopimelate (R02788, EC 6.3.2.13). Catalysed by UDP-N-acetylmuramoyl-L-alanyl-D-glutamate--2,6-diaminopimelate ligase: Pnap_3422.
UDP-N-acetylmuramoyl-L-alanyl-gamma-D-glutamyl-meso-2,6-diaminopimelate => UDP-N-acetylmuramoyl-L-alanyl-D-glutamyl-6-carboxy-L-lysyl-D-alanyl-D-alanine. ATP + UDP-N-acetylmuramoyl-L-alanyl-gamma-D-glutamyl-meso-2,6-diaminopimelate + D-Alanyl-D-alanine <=> ADP + Orthophosphate + UDP-N-acetylmuramoyl-L-alanyl-D-glutamyl-6-carboxy-L-lysyl-D-alanyl-D-alanine (R04617, EC 6.3.2.10). Catalysed by UDP-N-acetylmuramoyl-tripeptide--D-alanyl-D-alanine ligase: Pnap_3421.
L-Homoserine <=> L-Aspartate 4-semialdehyde. L-Homoserine + NAD+ <=> L-Aspartate 4-semialdehyde + NADH + H+ (R01773, EC 1.1.1.3). Catalysed by homoserine dehydrogenase: Pnap_2231.
L-Homoserine <=> L-Aspartate 4-semialdehyde. L-Homoserine + NADP+ <=> L-Aspartate 4-semialdehyde + NADPH + H+ (R01775, EC 1.1.1.3). Catalysed by homoserine dehydrogenase: Pnap_2231.

This pathway is Lysine biosynthesis - Polaromonas naphthalenivorans.
KEGG pathway pna00300
Class: Metabolism > Amino acid metabolism

## Modules complete in this genome
Lysine biosynthesis, succinyl-DAP pathway, aspartate => lysine (M00016)
